Pyridoxal phosphate biosynthesis in Gemmatirosa kalamazoonensis KBS708

Genome GCF_000522985.1 (Other_Bacteria); 5 of 8 orthologous groups present.

- PdxB, 4-phosphoerythronate dehydrogenase (COG1052; EC 1.1.1.290): J421_RS07905 (WP_025410639.1, 321 aa)
  4-phospho-D-erythronate + NAD(+) = (R)-3-hydroxy-2-oxo-4-phosphooxybutanoate + NADH + H(+)
- dxs, Deoxyxylulose-5-phosphate synthase (COG1154; EC 2.2.1.7): J421_RS17300 (WP_025412434.1, 625 aa)
  D-glyceraldehyde 3-phosphate + pyruvate + H(+) = 1-deoxy-D-xylulose 5-phosphate + CO2
- pdxA, 4-hydroxy-L-threonine phosphate dehydrogenase PdxA (COG1995; EC 1.1.1.262): J421_RS18910 (WP_025412732.1, 310 aa)
  4-(phosphooxy)-L-threonine + NAD(+) = 3-amino-2-oxopropyl phosphate + CO2 + NADH
- pdxJ, Pyridoxine 5'-phosphate synthase PdxJ (COG0854; EC 2.6.99.2): J421_RS14890 (WP_025411978.1, 262 aa)
  3-amino-2-oxopropyl phosphate + 1-deoxy-D-xylulose 5-phosphate = pyridoxine 5'-phosphate + phosphate + 2 H2O + H(+)
- pdxH, Pyridoxine/pyridoxamine 5'-phosphate oxidase (COG0259; EC 1.4.3.5): J421_RS22625 (WP_025413460.1, 218 aa)
  (1) pyridoxamine 5'-phosphate + O2 + H2O = pyridoxal 5'-phosphate + H2O2 + NH4(+). (2) pyridoxine 5'-phosphate + O2 = pyridoxal 5'-phosphate + H2O2
Not found in this genome: pdxK (COG2240), SNZ1 (COG0214), SNZ2 (COG0311)
